Organism: Pseudomonas palleroniana. Proteins placed by automatic annotation (unreviewed entries).

Member: aconitate hydratase (EC 4.2.1.3); 2-methylisocitrate dehydratase (EC 4.2.1.99). Genes: acnB (C9383_06525, A0A2T4G2Q2)
  citrate = D-threo-isocitrate [RHEA:10336]
  (2S,3R)-3-hydroxybutane-1,2,3-tricarboxylate = 2-methyl-cis-aconitate + H2O [RHEA:17941]
Member: methylisocitrate lyase (EC 4.1.3.30). Genes: prpB (C9383_26990, A0A1H5MTB8)
  (2S,3R)-3-hydroxybutane-1,2,3-tricarboxylate = pyruvate + succinate [RHEA:16809]

Pathway: propanoate degradation (organic acid metabolism) in Pseudomonas palleroniana.
